NAD(+) biosynthesis in Alkalispirochaeta alkalica

Class: Cofactor biosynthesis. Proteins placed by automatic annotation (unreviewed entries).

Sub-pathway: iminoaspartate from L-aspartate (oxidase route)
Step 1 of 1: L-aspartate oxidase (EC 1.4.3.16). Genes: AU468_05565 (A0A2S4JU15)
  L-aspartate + O2 = iminosuccinate + H2O2 [RHEA:25876]

Sub-pathway: nicotinate D-ribonucleotide from nicotinate
Step 1 of 1: nicotinate phosphoribosyltransferase (EC 6.3.4.21). Genes: AU468_08465 (A0A2S4JPD0)
  5-phospho-alpha-D-ribose 1-diphosphate + nicotinate + ATP + H2O = nicotinate beta-D-ribonucleotide + ADP + phosphate + diphosphate [RHEA:36163]

Sub-pathway: nicotinate D-ribonucleotide from quinolinate
Step 1 of 1: nicotinate-nucleotide diphosphorylase (carboxylating) (EC 2.4.2.19). Genes: AU468_05555 (A0A2S4JU59)
  nicotinate beta-D-ribonucleotide + CO2 + diphosphate = quinolinate + 5-phospho-alpha-D-ribose 1-diphosphate + 2 H(+) [RHEA:12733]

Sub-pathway: deamido-NAD(+) from nicotinate D-ribonucleotide
Step 1 of 1: nicotinate-nucleotide adenylyltransferase (EC 2.7.7.18). Genes: nadD (AU468_00385, A0A2S4K1M7)
  nicotinate beta-D-ribonucleotide + ATP + H(+) = deamido-NAD(+) + diphosphate [RHEA:22860]

Sub-pathway: NAD(+) from deamido-NAD(+) (L-Gln route)
Step 1 of 1: NAD(+) synthase (glutamine-hydrolyzing) (EC 6.3.5.1). Genes: nadE (AU468_07185, A0A2S4JR67)
  deamido-NAD(+) + L-glutamine + ATP + H2O = L-glutamate + AMP + diphosphate + NAD(+) + H(+) [RHEA:24384]

Not placed at a step:
Other members. Genes: AU468_05560 (A0A2S4JU22)
